1,6-anhydro-N-acetylmuramate degradation in Oxalobacter formigenes OXCC13

Class: Amino-sugar metabolism. Proteins placed by automatic annotation (unreviewed entries).

Member: anhydro-N-acetylmuramic acid kinase (EC 2.7.1.170). Genes: anmK (OFBG_01450, C3XB46)
  1,6-anhydro-N-acetyl-beta-muramate + ATP + H2O = N-acetyl-D-muramate 6-phosphate + ADP + H(+) [RHEA:24952]
